Transport, Outer Membrane Porin in Paenibacillus antarcticus CECT 5836
Subsystem of EMBL GEMs Paenibacillus antarcticus CECT 5836, a genome-scale metabolic model of Paenibacillus antarcticus CECT 5836. It holds 71 reactions and 4 genes.
The model file names no subsystems; reactions are grouped by the subsystem or pathway that their identifiers have in BiGG, VMH, KEGG or MetaCyc, so a group may be only a fragment of its pathway.

1. 23cAMP transport via diffusion (extracellular to periplasm)
   2',3'-Cyclic AMP [extracellular space] <-> 2',3'-Cyclic AMP [periplasm]

2. 23cCMP transport via diffusion (extracellular to periplasm)
   2',3'-Cyclic CMP [extracellular space] <-> 2',3'-Cyclic CMP [periplasm]

3. 23cGMP transport via diffusion (extracellular to periplasm)
   2',3'-Cyclic GMP [extracellular space] <-> 2',3'-Cyclic GMP [periplasm]

4. 23cUMP transport via diffusion (extracellular to periplasm)
   2',3'-Cyclic UMP [extracellular space] <-> 2',3'-Cyclic UMP [periplasm]

5. LalaDgluMdap (tripeptide) transport via diffusion (extracellular to periplasm)
   L-alanine-D-glutamate-meso-2,6-diaminoheptanedioate [extracellular space] <-> L-alanine-D-glutamate-meso-2,6-diaminoheptanedioate [periplasm]

6. LalaDgluMdapDala (pentapeptide) transport via diffusion (extracellular to periplasm)
   L-alanine-D-glutamate-meso-2,6-diaminoheptanedioate-D-alanine [extracellular space] <-> L-alanine-D-glutamate-meso-2,6-diaminoheptanedioate-D-alanine [periplasm]

7. N-Acetyl-D-glucosamine transport via diffusion (extracellular to periplasm)
   N-Acetyl-D-glucosamine [extracellular space] <-> N-Acetyl-D-glucosamine [periplasm]

8. Acetate transport via diffusion (extracellular to periplasm)
   Acetate [extracellular space] <-> Acetate [periplasm]
   Genes: WP_068647035.1 or WP_068652535.1

9. Adenine transport via diffusion (extracellular to periplasm)
   Adenine [extracellular space] <-> Adenine [periplasm]

10. D-alanyl-D-alanine (DalaDala) transport via diffusion (extracellular to periplasm)
   D-Alanyl-D-alanine [extracellular space] <-> D-Alanyl-D-alanine [periplasm]

11. GlcNAc-anhMurNAc transport via diffusion (extracellular to periplasm)
   N-Acetyl-D-glucosamine(anhydrous)N-Acetylmuramic acid [extracellular space] <-> N-Acetyl-D-glucosamine(anhydrous)N-Acetylmuramic acid [periplasm]

12. L-asparagine transport via diffusion (extracellular to periplasm)
   L-Asparagine [extracellular space] <-> L-Asparagine [periplasm]

13. Butanesulfonate transport via diffusion (extracellular to periplasm)
   Butanesulfonate [extracellular space] <-> Butanesulfonate [periplasm]
   Genes: WP_068647035.1 or WP_068652535.1

14. Butyrate transport via diffusion (extracellular to periplasm)
   Butyrate (n-C4:0) [extracellular space] <-> Butyrate (n-C4:0) [periplasm]
   Genes: WP_068647035.1 or WP_068652535.1

15. Calcium (Ca+2) transport via diffusion (extracellular to periplasm), EC 3.6.3.8
   Calcium [extracellular space] <-> Calcium [periplasm]
   Genes: WP_068647035.1 or WP_068652535.1

16. Cadmium (Cd+2) transport via diffusion (extracellular to periplasm)
   Cadmium [extracellular space] <-> Cadmium [periplasm]
   Genes: WP_068647035.1 or WP_068652535.1

17. Cellobiose transport transport via diffusion extracellular to periplasm
   Cellobiose [extracellular space] <-> Cellobiose [periplasm]
   Genes: WP_068652991.1

18. Cellobiose transport via permease
   Cellobiose [periplasm] -> Cellobiose [cytosol]

19. Chloride (Cl-1) transport via diffusion (extracellular to periplasm)
   Chloride [extracellular space] <-> Chloride [periplasm]
   Genes: WP_068647035.1 or WP_068652535.1

20. CO2 transport via diffusion (extracellular to periplasm)
   CO2 [extracellular space] <-> CO2 [periplasm]
   Genes: WP_068647035.1 or WP_068652535.1

21. Cobalt (Co+2) transport via diffusion (extracellular to periplasm)
   Co2+ [extracellular space] <-> Co2+ [periplasm]
   Genes: WP_068647035.1 or WP_068652535.1

22. Copper (Cu+2) transport via diffusion (extracellular to periplasm)
   Cu2+ [extracellular space] <-> Cu2+ [periplasm]
   Genes: WP_068647035.1 or WP_068652535.1

23. Copper (Cu+1) transport via diffusion (extracellular to periplasm)
   Cu+ [extracellular space] <-> Cu+ [periplasm]
   Genes: WP_068647035.1 or WP_068652535.1

24. L-cysteine transport via diffusion (extracellular to periplasm)
   L-Cysteine [extracellular space] <-> L-Cysteine [periplasm]

25. D-Alanine transport via diffusion (extracellular to periplasm)
   D-Alanine [extracellular space] <-> D-Alanine [periplasm]

26. D-arabinose transport via diffusion (extracellular to periplasm)
   D Arabinose [extracellular space] <-> D Arabinose [periplasm]
   Genes: WP_068652991.1

27. Ethanesulfonate transport via diffusion (extracellular to periplasm)
   Ethanesulfonate [extracellular space] <-> Ethanesulfonate [periplasm]
   Genes: WP_068647035.1 or WP_068652535.1

28. Ethanol transport via diffusion (extracellular to periplasm)
   Ethanol [extracellular space] <-> Ethanol [periplasm]
   Genes: WP_068647035.1 or WP_068652535.1

29. Iron (II) transport via diffusion (extracellular to periplasm)
   Fe2+ [extracellular space] <-> Fe2+ [periplasm]
   Genes: WP_068647035.1 or WP_068652535.1

30. Iron (III) transport via diffusion (extracellular to periplasm)
   Fe3+ [extracellular space] <-> Fe3+ [periplasm]
   Genes: WP_068647035.1 or WP_068652535.1

31. Formate transport via diffusion (extracellular to periplasm)
   Formate [extracellular space] <-> Formate [periplasm]
   Genes: WP_068647035.1 or WP_068652535.1

32. D-fructose transport via diffusion (extracellular to periplasm)
   D-Fructose [extracellular space] <-> D-Fructose [periplasm]

33. D-glucuronat transport via diffusion (extracellular to periplasm)
   D-Glucuronate [extracellular space] <-> D-Glucuronate [periplasm]
   Genes: WP_068647035.1 or WP_068652535.1

34. Glycerol transport via diffusion (extracellular to periplasm)
   Glycerol [extracellular space] <-> Glycerol [periplasm]
   Genes: WP_068647035.1 or WP_068652535.1

35. Guanosine transport via diffusion (extracellular to periplasm)
   Guanosine [extracellular space] <-> Guanosine [periplasm]

36. H2O transport via diffusion (extracellular to periplasm)
   H2O [extracellular space] <-> H2O [periplasm]
   Genes: WP_068647035.1 or WP_068652535.1 (can also be spontaneous)

37. Hydrogen transport via diffusion (extracellular to periplasm)
   H2 [extracellular space] <-> H2 [periplasm]
   Genes: WP_068647035.1 or WP_068652535.1

38. Mercury (Hg+2) transport via diffusion (extracellular to periplasm)
   Hg2+ [extracellular space] <-> Hg2+ [periplasm]

39. Proton transport via diffusion (extracellular to periplasm)
   H+ [extracellular space] <-> H+ [periplasm]
   Genes: WP_068647035.1 or WP_068652535.1

40. Hypoxanthine transport via diffusion (extracellular to periplasm)
   Hypoxanthine [extracellular space] <-> Hypoxanthine [periplasm]
   Genes: WP_068647035.1 or WP_068652535.1

41. L-isoleucine transport via diffusion (extracellular to periplasm)
   L-Isoleucine [extracellular space] <-> L-Isoleucine [periplasm]
   Genes: WP_068647035.1 or WP_068652535.1

42. Isethionate transport via diffusion (extracellular to periplasm)
   Isethionic acid [extracellular space] <-> Isethionic acid [periplasm]
   Genes: WP_068647035.1 or WP_068652535.1

43. L-leucine transport via diffusion (extracellular to periplasm)
   L-Leucine [extracellular space] <-> L-Leucine [periplasm]
   Genes: WP_068647035.1 or WP_068652535.1

44. L-lysine transport via diffusion (extracellular to periplasm)
   L-Lysine [extracellular space] <-> L-Lysine [periplasm]
   Genes: WP_068647035.1 or WP_068652535.1

45. Methanol transport via diffusion (extracellular to periplasm)
   Methanol [extracellular space] <-> Methanol [periplasm]
   Genes: WP_068647035.1 or WP_068652535.1

46. Magnesium (Mg+2) transport via diffusion (extracellular to periplasm)
   Magnesium [extracellular space] <-> Magnesium [periplasm]
   Genes: WP_068647035.1 or WP_068652535.1

47. Molybdate transport via diffusion (extracellular to periplasm)
   Molybdate [extracellular space] <-> Molybdate [periplasm]
   Genes: WP_068647035.1 or WP_068652535.1

48. Methanesulfonate transport via diffusion (extracellular to periplasm)
   Methanesulfonate [extracellular space] <-> Methanesulfonate [periplasm]
   Genes: WP_068647035.1 or WP_068652535.1

49. Sodium transport via diffusion (extracellular to periplasm)
   Sodium [extracellular space] <-> Sodium [periplasm]
   Genes: WP_068647035.1 or WP_068652535.1

50. Ammonia transport via diffusion (extracellular to periplasm)
   Ammonium [extracellular space] <-> Ammonium [periplasm]
   Genes: WP_068647035.1 or WP_068652535.1 (can also be spontaneous)

51. Nickel transport via diffusion (extracellular to periplasm)
   Nickel [extracellular space] <-> Nickel [periplasm]
   Genes: WP_068647035.1 or WP_068652535.1

52. Nitrite transport via diffusion (extracellular to periplasm)
   Nitrite [extracellular space] <-> Nitrite [periplasm]
   Genes: WP_068647035.1 or WP_068652535.1

53. Nitrate transport via diffusion (extracellular to periplasm)
   Nitrate [extracellular space] <-> Nitrate [periplasm]
   Genes: WP_068647035.1 or WP_068652535.1

54. Phosphate transport via diffusion (extracellular to periplasm)
   Phosphate [extracellular space] <-> Phosphate [periplasm]
   Genes: WP_068647035.1 or WP_068652535.1

55. Propionate transport via diffusion
   Propionate (n-C3:0) [extracellular space] <-> Propionate (n-C3:0) [periplasm]
   Genes: WP_068647035.1 or WP_068652535.1

56. Putrescine transport via diffusion (extracellular to periplasm)
   Putrescine [extracellular space] <-> Putrescine [periplasm]

57. Pyruvate transport via diffusion (extracellular to periplasm)
   Pyruvate [extracellular space] <-> Pyruvate [periplasm]
   Genes: WP_068647035.1 or WP_068652535.1

58. Raffinose transport transport via diffusion extracellular to periplasm
   Raffinose [extracellular space] <-> Raffinose [periplasm]
   Genes: WP_068652991.1

59. Ribose transport via diffusion (extracellular to periplasm)
   D-Ribose [extracellular space] <-> D-Ribose [periplasm]

60. Sulfite transport via diffusion (extracellular to periplasm)
   Sulfite [extracellular space] <-> Sulfite [periplasm]
   Genes: WP_068647035.1 or WP_068652535.1

61. Sulfate transport via diffusion (extracellular to periplasm)
   Sulfate [extracellular space] <-> Sulfate [periplasm]
   Genes: WP_068647035.1 or WP_068652535.1

62. Spermidine transport via diffusion (extracellular to periplasm)
   Spermidine [extracellular space] <-> Spermidine [periplasm]

63. Sucrose transport transport via diffusion (extracellular to periplasm)
   Sucrose [extracellular space] <-> Sucrose [periplasm]

64. Sucrose transport via permease
   Sucrose [periplasm] -> Sucrose [cytosol]
   Genes: WP_068648196.1

65. Sulfoaceate transport via diffusion (extracellular to periplasm)
   Sulfoacetate [extracellular space] <-> Sulfoacetate [periplasm]
   Genes: WP_068647035.1 or WP_068652535.1

66. Taurine transport via diffusion (extracellular to periplasm)
   Taurine [extracellular space] <-> Taurine [periplasm]
   Genes: WP_068647035.1 or WP_068652535.1

67. Thiosulfate transport via diffusion (extracellular to periplasm)
   Thiosulfate [extracellular space] <-> Thiosulfate [periplasm]
   Genes: WP_068647035.1 or WP_068652535.1

68. Uracil transport via diffusion (extracellular to periplasm)
   Uracil [extracellular space] <-> Uracil [periplasm]

69. L-valine transport via diffusion (extracellular to periplasm)
   L-Valine [extracellular space] <-> L-Valine [periplasm]
   Genes: WP_068647035.1 or WP_068652535.1

70. L-xylulose transport via diffusion (extracellular to periplasm)
   L-Xylulose [extracellular space] <-> L-Xylulose [periplasm]

71. Zinc (Zn+2) transport via diffusion (extracellular to periplasm)
   Zinc [extracellular space] <-> Zinc [periplasm]
   Genes: WP_068647035.1 or WP_068652535.1